Vesicle trafficking > exocytic trafficking > Exocyst complex > component SEC15
Spirodela polyrhiza, MapMan bin assignment (PLAZA 5.0)

Identifier: 22.5.1.7
Parent bin: Vesicle trafficking > exocytic trafficking > Exocyst complex

Genes assigned to this bin (2):
- Spipo3G0051900
- Spipo3G0033400
